Aminobenzoate degradation in Ixodes scapularis
Subsystem of Path2Models BMID000000141929, a genome-scale metabolic model of Ixodes scapularis. It holds 1 reaction and 2 genes.
The model assigns no subsystems; reactions are grouped by the KEGG pathway of their KEGG reaction, so a group may be only a fragment of its pathway. Arrows are two-way because the pipeline did not curate directions.

- H2O + crotonoyl-CoA(4-) ⇌ (S)-3-hydroxybutanoyl-CoA(4-) in the intracellular. (S)-3-Hydroxybutanoyl-CoA hydro-lyase (EC 4.2.1.-, 4.2.1.116, 4.2.1.17, 4.2.1.55), encoded by IscW_ISCW005458 or IscW_ISCW012475.

Genes: IscW_ISCW005458, IscW_ISCW012475